Propanoate metabolism in Lachnospiraceae nov ERR1022289
Subsystem of AGORA2 Lachnospiraceae nov ERR1022289, a genome-scale metabolic model of Lachnospiraceae nov ERR1022289, version 2.01. It holds 4 reactions and 5 genes.
Reactions are grouped by the subsystem they have in other AGORA2 strains.

1. Acetoacetyl Coenzyme A:Acetate Coa-Transferase, EC 6.2.1.16
   Acetoacetate + ATP + Coenzyme A -> Acetoacetyl-CoA + AMP + Diphosphate  (cytoplasm)
   Genes: ERR1022289.contigs.RAST.CDS.1502 and unknown gene

2. 2-Oxobutanoate formate lyase, EC 2.3.1.54
   2-Oxobutanoate + Coenzyme A -> Formate + Propanoyl-CoA  (cytoplasm)
   Genes: ERR1022289.contigs.RAST.CDS.2858 or ERR1022289.contigs.RAST.CDS.2923

3. Phosphate acetyltransferase, EC 2.3.1.8
   hydrogenphosphate + Propanoyl-CoA -> Coenzyme A + Propanoyl phosphate  (cytoplasm)
   Genes: ERR1022289.contigs.RAST.CDS.3882

4. Propionate kinase, EC 2.7.2.1
   ADP + Propanoyl phosphate <-> ATP + Propionate  (cytoplasm)
   Genes: ERR1022289.contigs.RAST.CDS.3881